Methionine Metabolism in Actinoplanes friuliensis DSM 7358
Subsystem of EMBL GEMs Actinoplanes friuliensis DSM 7358, a genome-scale metabolic model of Actinoplanes friuliensis DSM 7358. It holds 21 reactions and 14 genes.
The model file names no subsystems; reactions are grouped by the subsystem or pathway that their identifiers have in BiGG, VMH, KEGG or MetaCyc, so a group may be only a fragment of its pathway.

reaction | equation | compartment | EC | gene rule | PMID
HSERTA: Homoserine O trans acetylase | Acetyl-CoA + L-Homoserine ⇌ Coenzyme A + O Acetyl L homoserine | cytosol | 2.3.1.31 | - | -
AHSERL2: O acetylhomoserine  thiol  lyase | Hydrogen sulfide + O Acetyl L homoserine → Acetate + H+ + L-Homocysteine | cytosol | 2.5.1.49 | WP_023561921.1 | -
AHCi: Adenosylhomocysteinase | S-Adenosyl-L-homocysteine + H2O ⇌ Adenosine + L-Homocysteine | cytosol | 3.3.1.1 | WP_023357899.1 | -
CYSTS: Cystathionine beta synthase | L-Homocysteine + L-Serine → L-Cystathionine + H2O | cytosol | 4.2.1.22 | WP_023358906.1 | -
CYSTL: Cystathionine b-lyase | L-Cystathionine + H2O → L-Homocysteine + Ammonium + Pyruvate | cytosol | 4.4.1.8 | WP_023360468.1 | -
HCYSMT: Homocysteine S-methyltransferase | S-Adenosyl-L-methionine + L-Homocysteine → S-Adenosyl-L-homocysteine + H+ + L-Methionine | cytosol | 2.1.1.10 | WP_023562620.1 | -
AHCYSNS: S-adenosylhomocysteine nucleosidase | S-Adenosyl-L-homocysteine + H2O → Adenine + S-Ribosyl-L-homocysteine | cytosol | 3.2.2.9 | WP_023363973.1 | -
CYTOM: Cytosine 5 methyltransferase | S-Adenosyl-L-methionine + Cytosine ⇌ S-Adenosyl-L-homocysteine + H+ + 5-Methylcytosine | cytosol | 2.1.1.37 | - | -
METAT: Methionine adenosyltransferase | ATP + H2O + L-Methionine → S-Adenosyl-L-methionine + Phosphate + Diphosphate | cytosol | 2.5.1.6 | WP_023560712.1 | -
METGL: Methionine g lyase | H2O + L-Methionine → 2-Oxobutanoate + Ammonium + Methanethiol | cytosol | 4.4.1.11 | WP_023561921.1 | -
METOX1s: Methionine oxidation (spontaneous) | Hydrogen peroxide + L-Methionine → H2O + L-Methionine Sulfoxide | cytosol | - | none (spontaneous) | -
METSOXR1: L-methionine-S-oxide reductase | L-Methionine Sulfoxide + Reduced thioredoxin → H2O + L-Methionine + Oxidized thioredoxin | cytosol | 1.8.4.14 | WP_023357963.1 or (WP_023358919.1 and WP_023562585.1) or (WP_023358919.1 and WP_023563171.1) | -
METOX2s: Methionine oxidation 2 (spontaneous) | Hydrogen peroxide + L-Methionine → H2O + L-methionine-R-sulfoxide | cytosol | - | none (spontaneous) | -
METSOXR2: L-methionine-R-sulfoxide reductase | L-methionine-R-sulfoxide + Reduced thioredoxin → H2O + L-Methionine + Oxidized thioredoxin | cytosol | 1.8.4.14 | WP_023561617.1 | -
METS: Methionine synthase | 5-Methyltetrahydrofolate + L-Homocysteine → H+ + L-Methionine + 5,6,7,8-Tetrahydrofolate | cytosol | 2.1.1.13 | WP_023364578.1 or WP_084298144.1 | -
METS_1: METS | 5-Methyltetrahydrofolate + L-Homocysteine → L-Methionine + 5,6,7,8-Tetrahydrofolate | cytosol | 2.1.1.13 | WP_084298144.1 | -
METB1: Metb1 | L-Cysteine + O Acetyl L homoserine → Acetate + L-Cystathionine + H+ | cytosol | 2.5.1.48 | WP_023561921.1 | -
HSST: Homoserine O-succinyltransferase | L-Homoserine + Succinyl-CoA → Coenzyme A + O-Succinyl-L-homoserine | cytosol | 2.3.1.46 | - | -
SHSL1: O-succinylhomoserine lyase (L-cysteine) | L-Cysteine + O-Succinyl-L-homoserine → L-Cystathionine + H+ + Succinate | cytosol | 2.5.1.48 | WP_023561921.1 | -
SHSL2r: O-succinylhomoserine lyase (H2S) | Hydrogen sulfide + O-Succinyl-L-homoserine → H+ + L-Homocysteine + Succinate | cytosol | 2.5.1.48 | WP_023561921.1 | -
SHSL4r: O succinylhomoserine lyase  elimination   reversible | H2O + O-Succinyl-L-homoserine → 2-Oxobutanoate + H+ + Ammonium + Succinate | cytosol | 4.2.99.9 | WP_023561921.1 | -